A KEGG organism pathway
Organism: Pituophis catenifer annectens (San Diego gophersnake) (Eukaryotes > Animals > Reptiles > Squamata)
Genes are placed on KEGG's reference pathway by orthology. The organism may not use every step.

[Interactions and regulation (reference wiring, genes placed by orthology)]
  NECTIN2/NECTIN3/NECTIN4 binds NECTIN2/NECTIN3/NECTIN4.
  NECTIN2/NECTIN3/NECTIN4 acts indirectly on SRC.
  SRC activates FARP2 by phosphorylation.
  SRC acts indirectly on RAC1/RAC2/RAC3.
  FARP2 activates CDC42.
  CDC42 activates WASL, WAS and IQGAP1.
  CDC42 acts indirectly on RAC1/RAC2/RAC3.
  WASL activates ACTG1 group (ACTG1, ACTB, 139324148 [ACTB_G1], 139324157 [ACTB_G1], 139324158 [ACTB_G1]).
  ACTG1 group binds ACTN1/ACTN4, VCL and CTNNA1/CTNNA3/CTNNA2.
  ACTN1/ACTN4 binds LMO7 and SSX2IP/139310954 [SSX2IP].
  LMO7 binds AFDN.
  AFDN binds NECTIN2/NECTIN3/NECTIN4.
  AFDN activates ACTG1 group.
  SSX2IP/139310954 [SSX2IP] binds AFDN.
  CTNNA1/CTNNA3/CTNNA2 binds ACTN1/ACTN4, VCL and 139317547 [CTNNB1].
  VCL binds SORBS1.
  SORBS1 binds AFDN.
  WAS activates ACTG1 group.
  IQGAP1 activates ACTG1 group.
  RAC1/RAC2/RAC3 activates IQGAP1 and the complex of WASF2 group (WASF2, WASF1, WASF3, 139322717 [WASF3]) + BAIAP2.
  The complex of WASF2 group + BAIAP2 activates ACTG1 group.
  CTNND1 activates RAC1 group (RAC1, CDC42, RAC2, RAC3).
  RAC1 group inhibits IQGAP1.
  PTPRM activates 139317547 [CTNNB1] and CTNND1 by dephosphorylation.
  139323693 [CDH1] binds 139323693 [CDH1] and 139317547 [CTNNB1].
  CSNK2A1 group (CSNK2A1, CSNK2A2, CSNK2B, 139314532 [CSNK2A]) activates 139317547 [CTNNB1] by phosphorylation.
  RHOA/139312876 [RHOA] activates ACTG1 group.
  PTPRB activates 139317547 [CTNNB1] by dephosphorylation.
  PTPRF activates 139317547 [CTNNB1] by dephosphorylation.
  PTPN1 activates 139317547 [CTNNB1] by dephosphorylation.
  PTPN6 activates CTNND1 by dephosphorylation.
  139327572 [PTPRJ] activates CTNND1 by dephosphorylation.
  CTNND1 inhibits RHOA/139312876 [RHOA].
  TCF7 group (TCF7, TCF7L1, TCF7L2, LEF1) binds 139317547 [CTNNB1].
  IGF1R inhibits 139317547 [CTNNB1] by phosphorylation.
  139317547 [CTNNB1] activates 139317547 [CTNNB1].
  139323693 [CDH1] dissociates from 139323693 [CDH1] and 139317547 [CTNNB1].
  IQGAP1 inhibits 139317547 [CTNNB1].
  SRC inhibits 139317547 [CTNNB1] by phosphorylation.
  YES1 inhibits CTNND1 by phosphorylation.
  YES1 activates FYN and FER by phosphorylation.
  FER inhibits 139317547 [CTNNB1] and CTNND1 by phosphorylation.
  FYN inhibits 139317547 [CTNNB1] and CTNND1 by phosphorylation.
  CTNNA1/CTNNA3/CTNNA2 dissociates from 139317547 [CTNNB1] and ACTG1 group.
  CTNNA1/CTNNA3/CTNNA2 binds AFDN.
  ACTG1 group binds AFDN.
  CDH5 binds CDH5.
  CDH5 binds 139317547 [CTNNB1].
  MET inhibits CTNND1 and 139317547 [CTNNB1] by phosphorylation.
  FGFR1 acts indirectly on SNAI1.
  TGFBR2 acts indirectly on SNAI1 and the complex of SMAD4 + SMAD3.
  MAPK1/139317529 [ERK] acts indirectly on SNAI2.
  RAP1A/RAP1B binds RADIL.
  SMURF2/SMURF1 inhibits RHOA/139312876 [RHOA] by ubiquitination.
  RHOA/139312876 [RHOA] activates ROCK1/ROCK2.
  ROCK1/ROCK2 activates MYL2 group (MYL2, MYL5, MYL7, MYL9, MYL10, MYL12B, MYL11) by phosphorylation.
  ARHGAP29 inhibits RHOA/139312876 [RHOA].
  MAP3K7 activates NLK by phosphorylation.

[Genes]
  139317547: catenin beta 1 [K02105]
  TCF7 (139312478): (RefSeq) transcription factor 7 [K02620]
  139314532: casein kinase II subunit alpha-like [K03097; EC 2.7.11.1]
  CSNK2A1 (139315486): (RefSeq) LOW QUALITY PROTEIN: casein kinase II subunit alpha [K03097; EC 2.7.11.1]
  CSNK2A2 (139323453): (RefSeq) casein kinase II subunit alpha' [K03097; EC 2.7.11.1]
  CSNK2B (139312112): (RefSeq) casein kinase II subunit beta isoform X1 [K03115]
  RAP1A (139315362): Ras-related protein Rap-1A [K04353]
  FGFR1 (139323161): (RefSeq) fibroblast growth factor receptor 1 isoform X1 [K04362; EC 2.7.10.1]
  139317529: mitogen-activated protein kinase 1 isoform X1 [K04371; EC 2.7.11.24]
  MAPK1 (139322247): (RefSeq) mitogen-activated protein kinase 1 [K04371; EC 2.7.11.24]
  TGFBR2 (139310263): (RefSeq) TGF-beta receptor type-2 [K04388; EC 2.7.11.30]
  RAC1 (139325472): (RefSeq) ras-related C3 botulinum toxin substrate 1 isoform X1 [K04392]
  CDC42 (139326110): (RefSeq) cell division control protein 42 homolog isoform X1 [K04393]
  MAP3K7 (139308897): (RefSeq) mitogen-activated protein kinase kinase kinase 7 isoform X1 [K04427; EC 2.7.11.25]
  NLK (139308491): (RefSeq) serine/threonine-protein kinase NLK isoform X1 [K04468; EC 2.7.11.24]
  TCF7L1 (139323020): (RefSeq) transcription factor 7-like 1 [K04490]
  TCF7L2 (139318574): (RefSeq) transcription factor 7-like 2 isoform X1 [K04491]
  LEF1 (139320672): (RefSeq) lymphoid enhancer-binding factor 1 isoform X1 [K04492]
  EP300 (139319783): (RefSeq) histone acetyltransferase p300 [K04498; EC 2.3.1.48]
  CREBBP (139325496): (RefSeq) CREB-binding protein isoform X1 [K04498; EC 2.3.1.48]
  SMAD4 (139313358): mothers against decapentaplegic homolog 4 [K04501]
  RHOA (139312369): (RefSeq) transforming protein RhoA [K04513]
  139312876: transforming protein RhoA-like [K04513]
  ROCK1 (139314753): (RefSeq) rho-associated protein kinase 1 isoform X1 [K04514; EC 2.7.11.39]
  INSR (139316616): (RefSeq) insulin receptor [K04527; EC 2.7.10.1]
  SMURF2 (139310575): E3 ubiquitin ligase SMURF1/2 [K04678; EC 2.3.2.26]
  SMURF1 (139325483): E3 ubiquitin ligase SMURF1/2 [K04678; EC 2.3.2.26]
  IGF1R (139324154): (RefSeq) insulin-like growth factor 1 receptor [K05087; EC 2.7.10.1]
  MET (139319020): (RefSeq) hepatocyte growth factor receptor [K05099; EC 2.7.10.1]
  BAIAP2 (139310537): BAI1-associated protein 2 [K05627]
  139323693: B-cadherin-like [K05689]
  CTNND1 (139307978): catenin (cadherin-associated protein), delta 1 [K05690]
  CTNNA1 (139308994): catenin alpha [K05691]
  CTNNA3 (139318407): catenin alpha [K05691]
  CTNNA2 (139320040): catenin alpha [K05691]
  ACTG1 (139312694): (RefSeq) actin, cytoplasmic 2 [K05692]
  139324148: actin, cytoplasmic type 5-like [K05692]
  139324157: actin-87E-like isoform X1 [K05692]
  139324158: actin-87E-like isoform X1 [K05692]
  ACTB (139325348): (RefSeq) actin, cytoplasmic 1 [K05692]
  PTPRM (139314759): receptor-type tyrosine-protein phosphatase mu [K05693; EC 3.1.3.48]
  PTPRB (139319830): receptor-type tyrosine-protein phosphatase beta [K05694; EC 3.1.3.48]
  PTPRF (139315273): receptor-type tyrosine-protein phosphatase F [K05695; EC 3.1.3.48]
  PTPN1 (139315444): tyrosine-protein phosphatase non-receptor type 1 [K05696; EC 3.1.3.48]
  PTPN6 (139311019): tyrosine-protein phosphatase non-receptor type 6 [K05697; EC 3.1.3.48]
  139327572: receptor-type tyrosine-protein phosphatase eta [K05698; EC 3.1.3.48]
  ACTN1 (139313152): (RefSeq) alpha-actinin-1 isoform X1 [K05699]
  ACTN4 (139321472): (RefSeq) alpha-actinin-4 isoform X1 [K05699]
  VCL (139318130): (RefSeq) vinculin isoform X1 [K05700]
  AFDN (139308770): afadin [K05702]
  FYN (139308873): (RefSeq) tyrosine-protein kinase Fyn isoform X1 [K05703; EC 2.7.10.2]
  SRC (139314379): (RefSeq) proto-oncogene tyrosine-protein kinase Src [K05704; EC 2.7.10.2]
  YES1 (139315872): (RefSeq) tyrosine-protein kinase Yes isoform X1 [K05705; EC 2.7.10.2]
  SNAI2 (139315833): (RefSeq) zinc finger protein SNAI2 [K05706]
  SNAI1 (139314425): (RefSeq) zinc finger protein SNAI1 [K05707]
  WAS (139310869): Wiskott-Aldrich syndrome protein [K05747]
  WASF2 (139320869): WAS protein family, member 2 [K05748]
  WASF1 (139323860): WAS protein family, member 1 [K05753]
  FARP2 (139318112): FERM, RhoGEF and pleckstrin domain protein 2 [K06082]
  WASF3 (139317000): WAS protein family, member 3 [K06083]
  139322717: WAS protein family, member 3 [K06083]
  LMO7 (139317198): F-box protein 20 [K06084]
  139310954: afadin- and alpha-actinin-binding protein A-like [K06085]
  SSX2IP (139313939): (RefSeq) afadin- and alpha-actinin-binding protein [K06085]
  SORBS1 (139318616): sorbin and SH3 domain containing protein 1 [K06086]
  NECTIN2 (139321061): poliovirus receptor-related protein 2 [K06531]
  CDH5 (139323375): cadherin 5, type 2, VE-cadherin [K06533]
  NECTIN3 (139316903): poliovirus receptor-related protein 3 [K06592]
  NECTIN4 (139321952): poliovirus receptor-related 4 [K06593]
  RAP1B (139319311): (RefSeq) ras-related protein Rap-1b [K07836]
  RAC2 (139319779): Ras-related C3 botulinum toxin substrate 2 [K07860]
  RAC3 (139310503): Ras-related C3 botulinum toxin substrate 3 [K07861]
  FER (139311326): (RefSeq) tyrosine-protein kinase Fer [K08889; EC 2.7.10.2]
  MYL2 (139322484): myosin regulatory light chain 2 [K10351]
  MYL5 (139311110): myosin regulatory light chain 5 [K12753]
  MYL7 (139323009): myosin regulatory light chain 7 [K12754]
  MYL9 (139315419): (RefSeq) myosin regulatory light polypeptide 9 [K12755]
  MYL10 (139318365): myosin regulatory light chain 10 [K12756]
  MYL12B (139314756): (RefSeq) myosin regulatory light chain 12B isoform X1 [K12757]
  MYL11 (139317339): (RefSeq) myosin regulatory light chain 11 [K12758]
  IQGAP1 (139324105): (RefSeq) LOW QUALITY PROTEIN: ras GTPase-activating-like protein IQGAP1 [K16848]
  ROCK2 (139308966): (RefSeq) rho-associated protein kinase 2 isoform X1 [K17388; EC 2.7.11.39]
  PDCD10 (139317812): (RefSeq) programmed cell death protein 10 [K18269]
  ARHGAP29 (139315147): Rho GTPase-activating protein 29 [K20644]
  SMAD3 (139323851): mothers against decapentaplegic homolog 3 [K23605]
  WASL (139319332): neural Wiskott-Aldrich syndrome protein [K23612]
  RADIL (139325127): Ras-associating and dilute domain-containing protein [K26418]

The pathway described above: Adherens junction - Pituophis catenifer annectens (San Diego gophersnake)
KEGG pathway pcae04520
Class: Cellular Processes > Cellular community - eukaryotes
